TRNA-queuosine biosynthesis in Marinospirillum celere

Class: tRNA modification. Proteins placed by automatic annotation (unreviewed entries).

Member: preQ1 synthase (EC 1.7.1.13). Genes: queF (SAMN05660443_0080, A0A1I1DTI4)
  7-aminomethyl-7-carbaguanine + 2 NADP(+) = 7-cyano-7-carbaguanine + 2 NADPH + 3 H(+) [RHEA:13409]
Member: tRNA-guanosine(34) preQ1 transglycosylase (EC 2.4.2.29). Genes: tgt (SAMN05660443_2564, A0A1I1IXP9)
  7-aminomethyl-7-carbaguanine + guanosine(34) in tRNA = 7-aminomethyl-7-carbaguanosine(34) in tRNA + guanine [RHEA:24104]
Member: S-adenosylmethionine:tRNA ribosyltransferase-isomerase (EC 2.4.99.17). Genes: queA (SAMN05660443_2563, A0A1I1J6B1)
  7-aminomethyl-7-carbaguanosine(34) in tRNA + S-adenosyl-L-methionine = epoxyqueuosine(34) in tRNA + adenine + L-methionine + 2 H(+) [RHEA:32155]
Member: epoxyqueuosine reductase (EC 1.17.99.6). Genes: queG (SAMN05660443_2492, A0A1I1IUA3)
  epoxyqueuosine(34) in tRNA + AH2 = queuosine(34) in tRNA + A + H2O [RHEA:32159]
